Citric Acid Cycle in Phycicoccus dokdonensis DSM 22329
Subsystem of EMBL GEMs Phycicoccus dokdonensis DSM 22329, a genome-scale metabolic model of Phycicoccus dokdonensis DSM 22329. It holds 12 reactions and 16 genes.
The model file names no subsystems; reactions are grouped by the subsystem or pathway that their identifiers have in BiGG, VMH, KEGG or MetaCyc, so a group may be only a fragment of its pathway.

1. Oxoglutarate dehydrogenase (dihydrolipoamide S-succinyltransferase) (AKGDb), EC 2.3.1.61
   Coenzyme A + S Succinyldihydrolipoamide → Succinyl-CoA + Dihydrolipoamide  (cytosol)
   Genes: WP_091781501.1

2. Succinyl-CoA synthetase (ADP-forming) (SUCOAS), EC 6.2.1.5
   ATP + Coenzyme A + Succinate ⇌ ADP + Phosphate + Succinyl-CoA  (cytosol)
   Genes: WP_091784951.1 and WP_091784954.1

3. Fumarate reductase (FRD2)
   Fumarate + Menaquinol 8 → Menaquinone 8 + Succinate  (cytosol)
   Genes: (WP_091783144.1 and WP_091784823.1 and WP_091784825.1 and WP_091784828.1) or (WP_091783147.1 and WP_091784823.1 and WP_091784825.1 and WP_091784828.1) or (WP_091784823.1 and WP_091784825.1 and WP_091784828.1 and WP_091784830.1)

4. Fumarate reductase (FRD3), EC 1.3.99.1
   2-Demethylmenaquinol 8 + Fumarate → 2-Demethylmenaquinone 8 + Succinate  (cytosol)
   Genes: (WP_091783144.1 and WP_091784823.1 and WP_091784825.1 and WP_091784828.1) or (WP_091783147.1 and WP_091784823.1 and WP_091784825.1 and WP_091784828.1) or (WP_091784823.1 and WP_091784825.1 and WP_091784828.1 and WP_091784830.1)

5. Fumarase (FUM), EC 4.2.1.2
   Fumarate + H2O ⇌ L-Malate  (cytosol)
   Genes: WP_091779953.1 or WP_091785191.1

6. Malate dehydrogenase (MDH), EC 1.1.1.37
   L-Malate + Nicotinamide adenine dinucleotide ⇌ H+ + Nicotinamide adenine dinucleotide - reduced + Oxaloacetate  (cytosol)
   Genes: WP_091784873.1

7. Citrate synthase (CS), EC 2.3.3.3
   Acetyl-CoA + H2O + Oxaloacetate → Citrate + Coenzyme A + H+  (cytosol)
   Genes: WP_091780058.1 or WP_091785723.1

8. Aconitase (ACONT), EC 4.2.1.3
   Citrate ⇌ Isocitrate  (cytosol)

9. Isocitrate dehydrogenase (NADP) (ICDHyr), EC 1.1.1.42
   Isocitrate + Nicotinamide adenine dinucleotide phosphate ⇌ 2-Oxoglutarate + CO2 + Nicotinamide adenine dinucleotide phosphate - reduced  (cytosol)
   Genes: WP_091784865.1

10. Ferredoxin oxidoreductase (OOR2)
   2-Oxoglutarate + Coenzyme A + Ferredoxin (oxidized form 4:2) → CO2 + H+ + Succinyl-CoA + Ferredoxin (reduced form 4:2)  (cytosol)

11. 2 oxoglutarate decarboxylase (OXGDC), EC 4.1.1.71
   2-Oxoglutarate + H+ → CO2 + Succinic semialdehyde  (cytosol)
   Genes: WP_091789030.1

12. Succinate dehydrogenase (SUCD1), EC 1.3.5.1
   Flavin adenine dinucleotide reduced + Fumarate → Flavin adenine dinucleotide oxidized + Succinate  (cytosol)
   Genes: (WP_091783144.1 and WP_091784823.1 and WP_091784825.1 and WP_091784828.1) or (WP_091783147.1 and WP_091784823.1 and WP_091784825.1 and WP_091784828.1) or (WP_091784823.1 and WP_091784825.1 and WP_091784828.1 and WP_091784830.1)